Porphyrin metabolism - Porcisia hertigi
KEGG pathway phet00860
Organism: Porcisia hertigi (Eukaryotes > Protists > Euglenozoa > Kinetoplasts)
Derived from the reference map by orthology, which does not show that the pathway is active here.
Class: Metabolism > Metabolism of cofactors and vitamins

[Reactions]
  L-Glutamate => L-Glutamyl-tRNA(Glu). tRNA(Glu) + L-Glutamate + ATP <=> L-Glutamyl-tRNA(Glu) + Diphosphate + AMP (R05578, EC 6.1.1.17). Catalysed by glutamyl-tRNA synthetase: JKF63_03116 (94289214).
  Coproporphyrinogen III => Protoporphyrinogen IX. Coproporphyrinogen III + Oxygen <=> Protoporphyrinogen IX + 2 CO2 + 2 H2O (R03220, EC 1.3.3.3). Catalysed by coproporphyrinogen III oxidase: JKF63_07199 (94293217).
  Protoporphyrin => Heme. Protoporphyrin + Fe2+ <=> Heme + 2 H+ (R00310, EC 4.98.1.1). Catalysed by protoporphyrin/coproporphyrin ferrochelatase: JKF63_00768 (94286894), JKF63_05534 (94291569).
  Coproporphyrin III => Fe-coproporphyrin III. Fe-coproporphyrin III + 2 H+ <=> Coproporphyrin III + Fe2+ (R11329, EC 4.99.1.9). Catalysed by protoporphyrin/coproporphyrin ferrochelatase: JKF63_00768, JKF63_05534.
  Fe2+ => Fe3+. Oxygen + 4 Fe2+ + 4 H+ <=> 4 Fe3+ + 2 H2O (R00078, EC 1.16.3.1). Catalysed by frataxin: JKF63_04606 (94290665).
  Heme => Heme O. Heme + H2O + trans,trans-Farnesyl diphosphate <=> Heme O + Diphosphate (R07411, EC 2.5.1.141). Catalysed by heme o synthase: JKF63_04945 (94290993).
  Heme O => Heme A. Heme O + H2O + 2 Acceptor <=> Heme A + 2 Reduced acceptor (R07412, EC 1.17.99.9). Catalysed by heme a synthase: JKF63_03698 (94289774).
